Atrazine degradation in Plasmodium falciparum (isolate 3D7)
Subsystem of Path2Models BMID000000140319, a genome-scale metabolic model of Plasmodium falciparum (isolate 3D7). It holds 1 reaction.
The model assigns no subsystems; reactions are grouped by the KEGG pathway of their KEGG reaction, so a group may be only a fragment of its pathway. Arrows are two-way because the pipeline did not curate directions.

1. Urea amidohydrolase (MNXR5297_i), EC 3.5.1.5
   2 H(+) + urea + H2O <-> CO(2) + 2 NH4(+)  (intracellular)
   KEGG R00131